Pathway: Porphyrin metabolism - Piezobacter thermophilus JCM 14636
KEGG pathway pthr00860
Organism: Piezobacter thermophilus JCM 14636 (Prokaryotes > Bacteria > Alphaproteobacteria > Rhodobacterales)
The steps and any description are KEGG's general ones. This genome's genes are matched to them by orthology.
Only part of this genome's gene assignments is listed here.
Class: Metabolism > Metabolism of cofactors and vitamins

Reactions
  L-Glutamate => L-Glutamyl-tRNA(Glu). tRNA(Glu) + L-Glutamate + ATP <=> L-Glutamyl-tRNA(Glu) + Diphosphate + AMP (R05578, EC 6.1.1.17). Catalysed by glutamyl-tRNA synthetase: gltX_1 (JCM14636_17790), gltX_2 (JCM14636_26070).
